Pyrimidine salvage in Candidatus Ecksteinia adelgidicola

Genome GCA_020541345.1 (Gammaproteobacteria); 3 of 11 orthologous groups present.

- Udk, Uridine kinase (COG0572; EC 2.7.1.48): F7X37_00060 (UDG79121.1, 213 aa)
  (1) uridine + ATP = UMP + ADP + H(+). (2) cytidine + ATP = CMP + ADP + H(+)
- NrdB, Ribonucleotide reductase beta subunit (COG0208; EC 1.17.4.1): F7X37_00400 (UDG79418.1, 382 aa)
  a 2'-deoxyribonucleoside 5'-diphosphate + [thioredoxin]-disulfide + H2O = a ribonucleoside 5'-diphosphate + [thioredoxin]-dithiol
- NrdA, Ribonucleotide reductase alpha subunit (COG0209; EC 1.17.4.1): F7X37_00401 (UDG79419.1, 762 aa)
  a 2'-deoxyribonucleoside 5'-diphosphate + [thioredoxin]-disulfide + H2O = a ribonucleoside 5'-diphosphate + [thioredoxin]-dithiol
Not found in this genome: Cdd (COG0295), SsnA (COG0402), Upp (COG0035), PyrR (COG2065), DeoA (COG0213), Tdk (COG1435), Udp (COG2820), URH1 (COG1957)
